Aromatic Acid Breakdown in Erwinia oleae DAPP PG531
Subsystem of EMBL GEMs Erwinia oleae DAPP PG531, a genome-scale metabolic model of Erwinia oleae DAPP PG531. It holds 3 reactions and 8 genes.
The model file names no subsystems; reactions are grouped by the subsystem or pathway that their identifiers have in BiGG, VMH, KEGG or MetaCyc, so a group may be only a fragment of its pathway.

- H+ [periplasm] + 3 Hydroxyphenylacetic acid [periplasm] -> H+ [cytosol] + 3 Hydroxyphenylacetic acid [cytosol]. HPA permease, encoded by WP_034947204.1.
- H+ + NADH + O2 + 3 Hydroxyphenylacetic acid -> H2O + NAD+ + 3-4-Dihydroxyphenylacetate in the cytosol. HPA monooxygenase (EC 1.14.14.9), no gene assigned.
- Phenylacetic acid [extracellular space] <-> Phenylacetic acid [periplasm]. Phenylacetic acid transport via outer membrane porin, encoded by WP_034912695.1 or WP_034914394.1 or WP_034916039.1 or WP_034917988.1 or WP_034944215.1 or WP_034948996.1 or WP_034949703.1.

Genes: WP_034947204.1, WP_034912695.1, WP_034914394.1, WP_034916039.1, WP_034917988.1, WP_034944215.1, WP_034948996.1, WP_034949703.1